Organism: Mus musculus
Source: Rat Genome Database disease ontology annotations
Evidence codes: ISO sequence orthology

Genes annotated directly (1):
- Intu (inturned planar cell polarity protein): ISO from OMIM; ISO from ClinVar PMID:25741868

Disease: orofaciodigital syndrome XVII
An orofaciodigital syndrome that has material basis in homozygous mutation in the INTU gene on chromosome 4q28.
Identifier: DOID:0080289
Synonyms: OFD17; OFDS XVII; oral-facial-digital syndrome, type XVII; OROFACIODIGITAL SYNDROME 17
Parent terms: is a autosomal recessive disease; is a orofaciodigital syndrome
